A KEGG organism pathway
Organism: Spongiibacter taiwanensis (Prokaryotes > Bacteria > other Gammaproteobacteria > Spongiibacter)
Projected from a reference pathway through KEGG orthologs, so not all of it need apply to this organism.
Only part of this genome's gene assignments is listed here.

## Interactions and regulation (reference wiring, genes placed by orthology)
  blaOXA inhibits beta-Lactam antibiotics.
  beta-Lactam antibiotics inhibits NCG89_13125 [mrcA], mrdA, NCG89_05755 [ftsI] and the complex of NCG89_12460 [acrA] + NCG89_10470 [tolC].

## Genes
  NCG89_12460: efflux RND transporter periplasmic adaptor subunit [K03585]
  NCG89_05755: penicillin-binding transpeptidase domain-containing protein [K03587; EC 3.4.16.4]
  NCG89_13125: penicillin-binding protein 1A [K05366; EC 2.4.99.28, 3.4.16.4]
  mrdA (NCG89_06260): penicillin-binding protein 2 [K05515; EC 3.4.16.4]
  NCG89_10470: TolC family outer membrane protein [K12340]
  blaOXA (NCG89_09245): class D beta-lactamase [K17838; EC 3.5.2.6]

Name of this pathway: beta-Lactam resistance - Spongiibacter taiwanensis
KEGG pathway staw01501
Class: Human Diseases > Drug resistance: antimicrobial
